DTTP biosynthesis in Vibrio viridaestus

Class: Pyrimidine metabolism. Proteins placed by automatic annotation (unreviewed entries).

Member: thymidylate synthase (EC 2.1.1.45). Genes: thyA (EES38_12160, A0A3N9TFN1)
  dUMP + (6R)-5,10-methylene-5,6,7,8-tetrahydrofolate = 7,8-dihydrofolate + dTMP [RHEA:12104]
